# AALP_AA4G027300 targets

Organism: Arabis alpina
Source: PlantRegMap
Method: promoter scan with the factor's binding motif, no further support

Genes with the motif in their promoter (382):
AALP_AA2G200300, AALP_AA5G132300, AALP_AA8G503000, AALP_AA6G113300, AALP_AA6G174600, AALP_AA8G222700, AALP_AA5G210600, AALP_AA3G313100, AALP_AA5G084300, AALP_AA6G337500, AALP_AA4G176400, AALP_AA5G216200, AALP_AA7G271900, AALP_AAs52820U000100, AALP_AA8G016900, AALP_AA7G133100, AALP_AA3G131500, AALP_AA7G219300, AALP_AAs67735U000100, AALP_AA7G229000, AALP_AA1G069500, AALP_AAs44436U000100, AALP_AA8G058100, AALP_AA2G038500, AALP_AA5G015000,
AALP_AA3G141000, AALP_AA2G155300, AALP_AA8G171000, AALP_AA3G109200, AALP_AA1G213600, AALP_AAs51418U000400, AALP_AA6G100000, AALP_AAs63728U000100, AALP_AA8G263800, AALP_AA2G244500, AALP_AA5G181700, AALP_AA5G291300, AALP_AA8G209600, AALP_AA4G191600, AALP_AA4G017400, AALP_AA2G101900, AALP_AAs54424U000300, AALP_AA2G085600, AALP_AA2G230600, AALP_AA8G258500, AALP_AA1G025900, AALP_AA8G051600, AALP_AA6G359300, AALP_AA1G169500, AALP_AA7G192400,
AALP_AA7G059700, AALP_AA8G019500, AALP_AA4G209600, AALP_AA6G306200, AALP_AAs61355U000100, AALP_AA2G065600, AALP_AA8G055700, AALP_AA5G061500, AALP_AA4G028900, AALP_AA6G027700, AALP_AA3G206100, AALP_AA4G092300, AALP_AA8G314200, AALP_AA8G156500, AALP_AA4G001200, AALP_AA1G046700, AALP_AA8G069800, AALP_AA7G076400, AALP_AA6G236800, AALP_AA6G156700, AALP_AA4G243600, AALP_AAs67432U000100, AALP_AA4G106800, AALP_AA1G164400, AALP_AA8G484900,
AALP_AA8G073700, AALP_AAs50430U000100, AALP_AA4G067500, AALP_AAs55697U000200, AALP_AA8G253200, AALP_AA8G336900, AALP_AA3G306200, AALP_AA3G134600, AALP_AA3G267500, AALP_AAs39279U000100, AALP_AA7G180200, AALP_AA4G154300, AALP_AAs68375U000100, AALP_AA6G332600, AALP_AA4G193600, AALP_AA8G241100, AALP_AA3G063300, AALP_AA8G318900, AALP_AAs47721U000100, AALP_AAs48164U000100, AALP_AA8G373500, AALP_AA7G143400, AALP_AA1G301800, AALP_AA8G342000, AALP_AA5G266900,
AALP_AA3G309800, AALP_AA5G108400, AALP_AA5G280200, AALP_AA1G209400, AALP_AA5G062500, AALP_AA2G153100, AALP_AA2G065200, AALP_AA7G014900, AALP_AA3G257600, AALP_AA6G168100, AALP_AA8G275500, AALP_AA8G173200, AALP_AA4G001600, AALP_AA7G096600, AALP_AA6G192900, AALP_AA8G170900, AALP_AA6G224400, AALP_AA3G257200, AALP_AA2G128400, AALP_AA4G091700, AALP_AA8G319700, AALP_AA6G329700, AALP_AA8G053800, AALP_AA8G454100, AALP_AA8G121800,
AALP_AA8G009400, AALP_AAs62367U000300, AALP_AA3G312200, AALP_AA3G291100, AALP_AA6G356000, AALP_AA2G114500, AALP_AA8G266500, AALP_AA7G162600, AALP_AA3G253400, AALP_AA1G231300, AALP_AA7G104800, AALP_AA6G105800, AALP_AA8G275300, AALP_AAs56912U000300, AALP_AA3G049200, AALP_AA3G009700, AALP_AA3G256200, AALP_AA2G098700, AALP_AA4G257100, AALP_AA1G206300, AALP_AA1G328900, AALP_AA2G148700, AALP_AA3G286800, AALP_AA1G290800, AALP_AA4G105100,
AALP_AA5G057500, AALP_AA3G204400, AALP_AA7G095100, AALP_AAs51970U000300, AALP_AA1G001900, AALP_AA8G373400, AALP_AA5G100000, AALP_AA5G247800, AALP_AA6G305000, AALP_AA4G105000, AALP_AAs43988U000100, AALP_AA5G158100, AALP_AAs42393U000600, AALP_AA6G089000, AALP_AA2G008500, AALP_AAs65234U000100, AALP_AA1G207100, AALP_AA6G305900, AALP_AA6G324900, AALP_AA8G253600, AALP_AA6G142300, AALP_AA5G225700, AALP_AA3G299300, AALP_AA6G353600, SPL12,
AALP_AA3G309900, AALP_AA1G210200, AALP_AA3G158300, AALP_AA8G237900, AALP_AA3G257500, AALP_AAs42393U000200, AALP_AA6G270400, AALP_AA8G254200, AALP_AA1G300400, AALP_AAs50814U000200, AALP_AA6G277500, AALP_AA8G031800, AALP_AA3G284000, AALP_AA6G084900, AALP_AA4G061700, AALP_AA3G358200, AALP_AA8G335200, AALP_AA5G122300, AALP_AA1G315700, AALP_AA8G083800, AALP_AA8G346000, AALP_AA7G272500, AALP_AA1G119100, AALP_AA2G109100, AALP_AA7G104000,
AALP_AA5G084400, AALP_AA3G091900, AALP_AA8G144000, AALP_AA8G135000, AALP_AA1G076400, AALP_AAs58827U000200, AALP_AA1G100700, AALP_AA8G421900, AALP_AA8G477100, AALP_AA7G055900, AALP_AA3G286600, AALP_AAs40049U000100, AALP_AA3G277000, AALP_AA3G201300, AALP_AA6G328800, AALP_AA3G071600, AALP_AA3G000300, AALP_AA2G233200, AALP_AA7G223500, AALP_AA4G154900, AALP_AA2G210200, AALP_AA6G180400, AALP_AAs65482U000100, AALP_AAs69390U000500, AALP_AA5G022200,
AALP_AA1G111300, AALP_AA1G337900, AALP_AA8G483200, AALP_AA2G005600, AALP_AA3G215800, AALP_AA8G244800, AALP_AA8G085900, AALP_AA8G241400, AALP_AA7G154700, AALP_AA3G159500, AALP_AA4G208400, AALP_AA3G229400, AALP_AA1G042100, AALP_AA2G188600, AALP_AAs74715U000200, AALP_AA1G121900, AALP_AA8G371400, AALP_AA3G164100, AALP_AA3G144500, AALP_AAs49767U000200, AALP_AAs44202U000100, AALP_AA5G092200, AALP_AA1G074200, AALP_AA2G122000, AALP_AA1G128200,
AALP_AA4G262500, AALP_AA5G026100, AALP_AA8G019300, AALP_AA7G210000, AALP_AA6G177100, AALP_AA8G151000, AALP_AA1G338000, AALP_AA1G117200, AALP_AA1G107200, AALP_AA4G244700, AALP_AA7G191400, AALP_AA1G139400, AALP_AA7G224100, AALP_AA5G280300, AALP_AA8G191900, AALP_AA8G451700, AALP_AA6G008400, AALP_AA6G157400, AALP_AA1G241200, AALP_AA2G170200, AALP_AA5G061800, AALP_AA3G271700, AALP_AA8G089500, AALP_AA6G241200, AALP_AA8G086900,
AALP_AA1G309300, AALP_AA4G155000, AALP_AA6G292800, AALP_AA2G116900, AALP_AA2G060000, AALP_AA6G055800, AALP_AA3G120600, AALP_AA8G469000, AALP_AA4G207600, AALP_AA3G015800, AALP_AA5G095900, AALP_AA2G062500, AALP_AA3G279200, AALP_AA1G273700, AALP_AA4G215900, AALP_AA1G347000, AALP_AA4G008000, AALP_AA7G250100, AALP_AA4G193700, AALP_AA8G310900, AALP_AA8G155000, AALP_AA8G119300, AALP_AA2G250200, AALP_AA7G060400, AALP_AA1G211700,
AALP_AA8G483600, AALP_AA1G264700, AALP_AA2G127700, AALP_AA8G476400, AALP_AAs50422U000200, AALP_AA5G168800, AALP_AA2G059200, AALP_AA4G119800, AALP_AA8G114700, AALP_AA7G256300, AALP_AA6G326200, AALP_AAs50181U000100, AALP_AA7G036700, AALP_AA5G286900, AALP_AA3G304100, AALP_AA1G263100, AALP_AA5G216700, AALP_AA3G095300, AALP_AA7G008700, AALP_AA7G055700, AALP_AA2G027600, AALP_AA3G225700, AALP_AA5G158700, AALP_AAs61386U000100, AALP_AA1G084900,
AALP_AA7G211900, AALP_AA4G067600, AALP_AA3G189700, AALP_AA6G034700, AALP_AA2G065500, AALP_AA3G306300, AALP_AA7G251500, AALP_AAs56493U000100, AALP_AA8G502900, AALP_AA8G430100, AALP_AA5G026300, AALP_AA6G240400, AALP_AA8G192000, AALP_AA5G225800, AALP_AA1G347900, AALP_AA6G272800, AALP_AA5G113500, AALP_AA4G053500, AALP_AA8G470200, AALP_AA2G174300, AALP_AA4G155100, AALP_AA4G207800, AALP_AA1G069600, AALP_AA1G014500, AALP_AA4G267500,
AALP_AAs73658U000300, AALP_AA1G139300, AALP_AA8G091500, AALP_AA5G278100, AALP_AA2G052000, AALP_AA3G031400, AALP_AA7G080900, AALP_AAs74024U000100, AALP_AA1G339700, AALP_AA4G135700, AALP_AA8G242800, AALP_AA8G495300, AALP_AA8G088200, AALP_AA3G341200, AALP_AA3G120500, AALP_AA3G184700, AALP_AA2G250100, AALP_AA3G211800, AALP_AA7G033500, AALP_AA7G063800, AALP_AA1G016400, AALP_AA1G340000, AALP_AA2G051300, AALP_AA8G175000, AALP_AA7G099900,
AALP_AAs62620U000100, AALP_AA3G300200, AALP_AA8G244700, AALP_AA8G303200, AALP_AA5G029600, AALP_AA7G139700, AALP_AA4G122100
